Organism: Dictyobacter arantiisoli. Proteins placed by automatic annotation (unreviewed entries).

Sub-pathway: L-threonine from L-aspartate
Step 1 of 5: aspartate kinase (EC 2.7.2.4). Genes: KDI_01900 (A0A5A5T602)
  L-aspartate + ATP = 4-phospho-L-aspartate + ADP [RHEA:23776]
Step 3 of 5: homoserine dehydrogenase (EC 1.1.1.3). Genes: KDI_09330 (A0A5A5T8Q8)
  L-homoserine + NADP(+) = L-aspartate 4-semialdehyde + NADPH + H(+) [RHEA:15761]
Step 4 of 5: homoserine kinase (EC 2.7.1.39). Genes: thrB (KDI_21890, A0A5A5TBL5)
  L-homoserine + ATP = O-phospho-L-homoserine + ADP + H(+) [RHEA:13985]
Step 5 of 5: threonine synthase (EC 4.2.3.1). Genes: KDI_21900 (A0A5A5TBV1)
  O-phospho-L-homoserine + H2O = L-threonine + phosphate [RHEA:10840]

Pathway: L-threonine biosynthesis (amino-acid biosynthesis) in Dictyobacter arantiisoli.
